Organism: Populus alba x Populus glandulosa

Receptors in cell-cell communication lists:
1. Pag.A10G000626.1.v3.1: listed by PlantPhoneDB; from orthologs
2. Pag.A16G000180.1.v3.1: listed by PlantPhoneDB; from orthologs
3. Pag.A16G000180.2.v3.1: listed by PlantPhoneDB; from orthologs
4. Pag.A16G000180.6.v3.1: listed by PlantPhoneDB; from orthologs
5. Pag.A16G000180.8.v3.1: listed by PlantPhoneDB; from orthologs
6. Pag.B10G000362.1.v3.1: listed by PlantPhoneDB; from orthologs

Ligand: Pag.A09G001500.1.v3.1